# Polyketide sugar unit biosynthesis - Rasiella rasia
KEGG pathway mgel00523
Organism: Rasiella rasia (Prokaryotes > Bacteria > Bacteroidota > Rasiella)
The steps and any description are KEGG's general ones. This genome's genes are matched to them by orthology.
Only part of this genome's gene assignments is listed here.
Class: Metabolism > Metabolism of terpenoids and polyketides

dTDP-L-Rha biosynthesis, Glc-1P => dTDP-L-Rha (module M00793, complete in this genome)
Step 1: D-Glucose 1-phosphate => dTDP-glucose. dTTP + D-Glucose 1-phosphate <=> Diphosphate + dTDP-glucose (R02328, EC 2.7.7.24). Catalysed by glucose-1-phosphate thymidylyltransferase: rfbA (G5B37_10140).
Step 2: dTDP-glucose => dTDP-4-oxo-6-deoxy-D-glucose. Reaction R06513.
Step 3: dTDP-4-oxo-6-deoxy-D-glucose <=> dTDP-4-dehydro-beta-L-rhamnose (R06514, EC 5.1.3.13). Catalysed by dTDP-4-dehydrorhamnose 3,5-epimerase: rfbC (G5B37_10145).
Step 4: dTDP-4-dehydro-beta-L-rhamnose => dTDP-L-rhamnose. dTDP-L-rhamnose + NADP+ <=> dTDP-4-dehydro-beta-L-rhamnose + NADPH + H+ (R02777, EC 1.1.1.133). Catalysed by dTDP-4-dehydrorhamnose reductase: rfbD (G5B37_10150).

Modules complete in this genome
dTDP-L-Rha biosynthesis, Glc-1P => dTDP-L-Rha (M00793)
